Pathway: Valine, leucine and isoleucine biosynthesis - Teredinibacter turnerae
KEGG pathway ttu00290
Organism: Teredinibacter turnerae (Prokaryotes > Bacteria > other Gammaproteobacteria > Teredinibacter)
Genes are placed on KEGG's reference pathway by orthology. The organism may not use every step.
Class: Metabolism > Amino acid metabolism

## Valine/isoleucine biosynthesis, pyruvate => valine / 2-oxobutanoate => isoleucine (module M00019, complete in this genome)
(1) Pyruvate => (S)-2-Acetolactate. (S)-2-Acetolactate + CO2 <=> 2 Pyruvate (R00226, EC 2.2.1.6). Catalysed by acetolactate synthase I/II/III large subunit: ilvB (TERTU_1060), TERTU_3370; acetolactate synthase I/III small subunit: ilvN (TERTU_1061).
(2) (S)-2-Acetolactate <=> 3-Hydroxy-3-methyl-2-oxobutanoic acid (R05071, EC 1.1.1.86). Catalysed by ketol-acid reductoisomerase: ilvC (TERTU_1066).
(3) 3-Hydroxy-3-methyl-2-oxobutanoic acid <=> (R)-2,3-Dihydroxy-3-methylbutanoate. (R)-2,3-Dihydroxy-3-methylbutanoate + NADP+ <=> 3-Hydroxy-3-methyl-2-oxobutanoic acid + NADPH + H+ (R04440, EC 1.1.1.86). Catalysed by ketol-acid reductoisomerase: ilvC.
- Alternative to steps 2-3: (S)-2-Acetolactate => (R)-2,3-Dihydroxy-3-methylbutanoate. (R)-2,3-Dihydroxy-3-methylbutanoate + NADP+ <=> (S)-2-Acetolactate + NADPH + H+ (R04439, EC 1.1.1.86). Catalysed by ketol-acid reductoisomerase: ilvC.
(4) (R)-2,3-Dihydroxy-3-methylbutanoate => 3-Methyl-2-oxobutanoic acid. (R)-2,3-Dihydroxy-3-methylbutanoate <=> 3-Methyl-2-oxobutanoic acid + H2O (R04441, EC 4.2.1.9). Catalysed by dihydroxy-acid dehydratase: ilvD (TERTU_0374).
(5) 3-Methyl-2-oxobutanoic acid => L-Valine. L-Valine + 2-Oxoglutarate <=> 3-Methyl-2-oxobutanoic acid + L-Glutamate (R01214, EC 2.6.1.42). Catalysed by branched-chain amino acid aminotransferase: ilvE (TERTU_3962).
(6) New starting compound: 2-Oxobutanoate => (S)-2-Aceto-2-hydroxybutanoate. Pyruvate + 2-Oxobutanoate <=> (S)-2-Aceto-2-hydroxybutanoate + CO2 (R08648, EC 2.2.1.6). Catalysed by acetolactate synthase I/II/III large subunit: ilvB, TERTU_3370; acetolactate synthase I/III small subunit: ilvN.
(7) (S)-2-Aceto-2-hydroxybutanoate <=> (R)-3-Hydroxy-3-methyl-2-oxopentanoate (R05069, EC 1.1.1.86). Catalysed by ketol-acid reductoisomerase: ilvC.
(8) (R)-3-Hydroxy-3-methyl-2-oxopentanoate <=> (R)-2,3-Dihydroxy-3-methylpentanoate. (R)-2,3-Dihydroxy-3-methylpentanoate + NADP+ <=> (R)-3-Hydroxy-3-methyl-2-oxopentanoate + NADPH + H+ (R05068, EC 1.1.1.86). Catalysed by ketol-acid reductoisomerase: ilvC.
(9) (R)-2,3-Dihydroxy-3-methylpentanoate => (S)-3-Methyl-2-oxopentanoic acid. (R)-2,3-Dihydroxy-3-methylpentanoate <=> (S)-3-Methyl-2-oxopentanoic acid + H2O (R05070, EC 4.2.1.9). Catalysed by dihydroxy-acid dehydratase: ilvD.
(10) (S)-3-Methyl-2-oxopentanoic acid => L-Isoleucine. L-Isoleucine + 2-Oxoglutarate <=> (S)-3-Methyl-2-oxopentanoic acid + L-Glutamate (R02199, EC 2.6.1.42). Catalysed by branched-chain amino acid aminotransferase: ilvE.

## Leucine biosynthesis, 2-oxoisovalerate => 2-oxoisocaproate (module M00432, complete in this genome)
(1) 3-Methyl-2-oxobutanoic acid + Acetyl-CoA => alpha-Isopropylmalate. alpha-Isopropylmalate + CoA <=> Acetyl-CoA + 3-Methyl-2-oxobutanoic acid + H2O (R01213, EC 2.3.3.13). Catalysed by 2-isopropylmalate synthase: leuA_1 (TERTU_3322), leuA_2 (TERTU_3419).
(2) alpha-Isopropylmalate <=> (2R,3S)-3-Isopropylmalate. alpha-Isopropylmalate <=> 2-Isopropylmaleate + H2O (R03968, EC 4.2.1.33). Catalysed by 3-isopropylmalate/(R)-2-methylmalate dehydratase large subunit: leuC (TERTU_2502); 3-isopropylmalate/(R)-2-methylmalate dehydratase small subunit: leuD (TERTU_2501). Then: (2R,3S)-3-Isopropylmalate <=> 2-Isopropylmaleate + H2O (R04001, EC 4.2.1.33). Catalysed by 3-isopropylmalate/(R)-2-methylmalate dehydratase large subunit: leuC; 3-isopropylmalate/(R)-2-methylmalate dehydratase small subunit: leuD.
(3) (2R,3S)-3-Isopropylmalate => 4-Methyl-2-oxopentanoate. (2R,3S)-3-Isopropylmalate + NAD+ <=> (2S)-2-Isopropyl-3-oxosuccinate + NADH + H+ (R04426, EC 1.1.1.85). Catalysed by 3-isopropylmalate dehydrogenase: leuB (TERTU_2500). Then: 4-Methyl-2-oxopentanoate + CO2 <=> (2S)-2-Isopropyl-3-oxosuccinate (R01652). Non-enzymatic.

## Isoleucine biosynthesis, pyruvate => 2-oxobutanoate (module M00535, partly present)
(1) Pyruvate => (R)-2-Methylmalate. Reaction R07399. No gene is listed for this step.
(2) (R)-2-Methylmalate => 2-Methylmaleate. (R)-2-Methylmalate <=> 2-Methylmaleate + H2O (R03896, EC 4.2.1.35). Catalysed by 3-isopropylmalate/(R)-2-methylmalate dehydratase large subunit: leuC; 3-isopropylmalate/(R)-2-methylmalate dehydratase small subunit: leuD.
(3) 2-Methylmaleate => D-erythro-3-Methylmalate. 2-Methylmaleate + H2O <=> D-erythro-3-Methylmalate (R03898, EC 4.2.1.35). Catalysed by 3-isopropylmalate/(R)-2-methylmalate dehydratase large subunit: leuC; 3-isopropylmalate/(R)-2-methylmalate dehydratase small subunit: leuD.
(4) D-erythro-3-Methylmalate => 2-Oxobutanoate. 2-Oxobutanoate + CO2 + NADH + H+ <=> D-erythro-3-Methylmalate + NAD+ (R00994, EC 1.1.1.85). Catalysed by 3-isopropylmalate dehydrogenase: leuB.

## Further reactions
- L-Threonine => 2-Oxobutanoate. L-Threonine <=> 2-Oxobutanoate + Ammonia (R00996, EC 4.3.1.19). Catalysed by threonine dehydratase: ilvA (TERTU_0391).
- 3-Methyl-2-oxobutanoic acid <=> L-Valine. L-Valine + Pyruvate <=> 3-Methyl-2-oxobutanoic acid + L-Alanine (R01215, EC 2.6.1.66). Catalysed by valine--pyruvate aminotransferase: TERTU_3004; alanine-synthesizing transaminase: TERTU_1132.
- L-Leucine <=> 4-Methyl-2-oxopentanoate. L-Leucine + 2-Oxoglutarate <=> 4-Methyl-2-oxopentanoate + L-Glutamate (R01090, EC 2.6.1.42). Catalysed by branched-chain amino acid aminotransferase: ilvE.

## Compounds on the reference map, across all species
Pyruvate; Acetyl-CoA; 2-Oxobutanoate; L-Leucine; 3-Methyl-2-oxobutanoic acid; L-Valine; L-Threonine; 4-Methyl-2-oxopentanoate; L-Isoleucine; (S)-3-Methyl-2-oxopentanoic acid; 2-Methylmaleate; alpha-Isopropylmalate; (R)-2-Methylmalate; 2-Isopropylmaleate; 3-Hydroxy-3-methyl-2-oxobutanoic acid; (2S)-2-Isopropyl-3-oxosuccinate; (R)-2,3-Dihydroxy-3-methylbutanoate; (2R,3S)-3-Isopropylmalate; (S)-2-Aceto-2-hydroxybutanoate; (R)-2,3-Dihydroxy-3-methylpentanoate; (S)-2-Acetolactate; D-erythro-3-Methylmalate; (R)-3-Hydroxy-3-methyl-2-oxopentanoate

## Modules complete in this genome
- Valine/isoleucine biosynthesis, pyruvate => valine / 2-oxobutanoate => isoleucine (M00019)
- Isoleucine biosynthesis, threonine => 2-oxobutanoate => isoleucine (M00570)
- Leucine biosynthesis, 2-oxoisovalerate => 2-oxoisocaproate (M00432)

## Related pathways
- Glycine, serine and threonine metabolism; Valine, leucine and isoleucine degradation; Pyruvate metabolism
